RNA biosynthesis > RNA polymerase II-dependent transcription > transcription co-activation > MEDIATOR complex > regulatory kinase module > component MED13
Chenopodium quinoa, MapMan bin assignment (MapMan store resource 546)

Identifier: 15.3.4.4.4.2
Parent bin: RNA biosynthesis > RNA polymerase II-dependent transcription > transcription co-activation > MEDIATOR complex > regulatory kinase module

Genes assigned to this bin (3):
- aur62019164-ra
- aur62019165-ra
- aur62040904-ra
